MapMan bin: Lipid metabolism > sphingolipid biosynthesis > serine C-palmitoyltransferase complex
Species: Durio zibethinus
Database: MapMan bin assignment (PLAZA 5.0)
Identifier: 5.4.1
Parent bin: Lipid metabolism > sphingolipid biosynthesis
Child terms with annotated genes: Lipid metabolism > sphingolipid biosynthesis > serine C-palmitoyltransferase complex > catalytic subunit LCB1 (2); Lipid metabolism > sphingolipid biosynthesis > serine C-palmitoyltransferase complex > catalytic subunit LCB2 (3); Lipid metabolism > sphingolipid biosynthesis > serine C-palmitoyltransferase complex > small regulatory subunit ssSPT (3)

Lipid metabolism > sphingolipid biosynthesis > serine C-palmitoyltransferase complex > catalytic subunit LCB1 (2):
- Duzib235G0371
- Duzib160G0152

Lipid metabolism > sphingolipid biosynthesis > serine C-palmitoyltransferase complex > catalytic subunit LCB2 (3):
- Duzib068G1399
- Duzib084G0449
- Duzib264G0999

Lipid metabolism > sphingolipid biosynthesis > serine C-palmitoyltransferase complex > small regulatory subunit ssSPT (3):
Duzib041G0253, Duzib093G1568, Duzib116G0168
